Protoheme biosynthesis in Bisgaardia hudsonensis

Class: Porphyrin-containing compound metabolism. Proteins placed by automatic annotation (unreviewed entries).

Sub-pathway: protoheme from protoporphyrin-IX
Step 1 of 1: protoporphyrin ferrochelatase (EC 4.98.1.1); coproporphyrin ferrochelatase (EC 4.99.1.9). Genes: hemH (EV697_10268, A0A4R2N0Y0)
  heme b + 2 H(+) = protoporphyrin IX + Fe(2+) [RHEA:22584]
  Fe-coproporphyrin III + 2 H(+) = coproporphyrin III + Fe(2+) [RHEA:49572]

Not placed at a step:
Other members. Genes: EV697_10438 (A0A4R2MZZ2)
